L-threonine biosynthesis in Streptomyces odorifer

Class: Amino-acid biosynthesis. Proteins placed by automatic annotation (unreviewed entries).

Sub-pathway: L-threonine from L-aspartate
Step 1 of 5: aspartate kinase (EC 2.7.2.4). Genes: G6W59_23660 (A0A7Y6F3M3)
  L-aspartate + ATP = 4-phospho-L-aspartate + ADP [RHEA:23776]
Step 2 of 5: aspartate-semialdehyde dehydrogenase (EC 1.2.1.11). Genes: asd (G6W59_15200, A0A7Y6F2M2), asd (G6W59_23665, A0A7Y6F3M6)
  L-aspartate 4-semialdehyde + phosphate + NADP(+) = 4-phospho-L-aspartate + NADPH + H(+) [RHEA:24284]
Step 3 of 5: homoserine dehydrogenase (EC 1.1.1.3). Genes: G6W59_24685 (A0A7Y6F408)
  L-homoserine + NAD(+) = L-aspartate 4-semialdehyde + NADH + H(+) [RHEA:15757]
  L-homoserine + NADP(+) = L-aspartate 4-semialdehyde + NADPH + H(+) [RHEA:15761]
Step 4 of 5: homoserine kinase (EC 2.7.1.39). Genes: thrB (G6W59_24695, A0A7Y6F403)
  L-homoserine + ATP = O-phospho-L-homoserine + ADP + H(+) [RHEA:13985]
Step 5 of 5: threonine synthase (EC 4.2.3.1). Genes: G6W59_24690 (A0A7Y6F425)
  O-phospho-L-homoserine + H2O = L-threonine + phosphate [RHEA:10840]
